A KEGG organism pathway
Organism: Leptospira weilii (Prokaryotes > Bacteria > Spirochaetota > Leptospira)
Genes are placed on KEGG's reference pathway by orthology. The organism may not use every step.

[Genes]
- nth (FHG68_09555): endonuclease III [K10773; EC 3.2.2.-, 4.2.99.18]
- FHG68_15465: uracil-DNA glycosylase [K03648; EC 3.2.2.27]
- mutY (FHG68_10495): A/G-specific adenine glycosylase [K03575; EC 3.2.2.31]
- FHG68_03690: DNA-3-methyladenine glycosylase 2 family protein [K01247; EC 3.2.2.21]
- FHG68_17340: DNA-3-methyladenine glycosylase I [K01246; EC 3.2.2.20]
- FHG68_17835: uracil-DNA glycosylase [K21929; EC 3.2.2.27]
- xth (FHG68_12795): exodeoxyribonuclease III [K01142; EC 3.1.11.2]
- polA (FHG68_02045): DNA polymerase I [K02335; EC 2.7.7.7]
- recJ (FHG68_06930): single-stranded-DNA-specific exonuclease RecJ [K07462; EC 3.1.-.-]
- ligA (FHG68_01150): DNA ligase (NAD(+)) LigA [K01972; EC 6.5.1.2]

This pathway is Base excision repair - Leptospira weilii.
KEGG pathway lwl03410
Class: Genetic Information Processing > Replication and repair
